AGORA2 Pseudoramibacter alactolyticus ATCC 23263: genome-scale metabolic model of Pseudoramibacter alactolyticus ATCC 23263 (version 2.01)
AGORA2 reconstructs the metabolism of human-associated microbes: drafts from KBase/ModelSEED refined with the DEMETER pipeline (Heinken et al. 2023, PMID 36658342).

The model has 1038 reactions, 1000 metabolites and 765 genes. Metabolites by compartment: cytoplasm 900, extracellular 100.
Reactions are grouped by the subsystem they have in other AGORA2 strains.

Subsystems (reactions, genes):
- Glycerophospholipid metabolism: 121, 25
- Exchange/demand reaction: 114, 105
- Transport, extracellular: 111, 83
- Fatty acid synthesis: 106, 20
- Cell wall biosynthesis: 49, 28
- Valine, leucine, and isoleucine metabolism: 38, 30
- Nucleotide interconversion: 32, 20
- Vitamin B12 metabolism: 31, 29
- Glycolysis/gluconeogenesis: 25, 36
- Peptide metabolism: 18, 3
- Arginine and proline metabolism: 17, 21
- Pyruvate metabolism: 17, 34
- Folate metabolism: 16, 13
- NAD metabolism: 15, 14
- Terpenoid backbone biosynthesis: 14, 10
- Methionine and cysteine metabolism: 13, 20
- Pentose phosphate pathway: 13, 33
- CoA synthesis: 12, 10
- Pyrimidine catabolism: 12, 11
- Purine synthesis: 11, 10
- Thiamine metabolism: 11, 17
- Starch and sucrose metabolism: 11, 5
- Vitamin B2 metabolism: 11, 11
- Glycine, serine, alanine, and threonine metabolism: 11, 18
- Histidine metabolism: 11, 10
- Phenylalanine metabolism: 11, 13
- Propanoate metabolism: 10, 20
- Butanoate metabolism: 10, 13
- Tryptophan metabolism: 10, 13
- Lysine metabolism: 9, 9
- Pyrimidine synthesis: 9, 13
- Vitamin B6 metabolism: 8, 13
- Fatty acid oxidation: 8, 4
- Respiration: 8, 18
- Fructose and mannose metabolism: 8, 9
- Tyrosine metabolism: 7, 11
- Citric acid cycle: 7, 7
- Alanine and aspartate metabolism: 7, 12
- Aminosugar metabolism: 7, 6
- Urea cycle: 6, 5
- Glyoxylate and dicarboxylate metabolism: 6, 10
- Glutamate metabolism: 6, 18
- Biotin metabolism: 5, 9
- Ubiquinone and other terpenoid-quinone biosynthesis: 5, 3
- Heme synthesis: 5, 5
- Nucleotide salvage pathway: 4, 3
- Glutathione metabolism: 4, 5
- Pentose and glucuronate interconversions: 4, 4
- Cholesterol metabolism: 4, 3
- Purine catabolism: 3, 4
- Galactose metabolism: 3, 3
- Sulfur metabolism: 3, 7
- Beta-alanine metabolism: 2, 2
- Nucleotide sugar metabolism: 2, 3
- tRNA Charging: 2, 2
- Lipopolysaccharide biosynthesis: 2, 2
- Drug metabolism: 1, 1
- Benzoate degradation: 1, 1
- Ascorbate and aldarate metabolism: 1, 2
- Miscellaneous: 1, 0
- Nitrogen metabolism: 1, 1
- Oxidative phosphorylation: 1, 1
- Vitamin A metabolism: 1, 3
- Lipoate metabolism: 1, 1
- ROS detoxification: 1, 1
- Others: 1, 1
- Unassigned: 1, 1
- Bile acid synthesis: 1, 3
- Reactions with no subsystem: 1, 0

Biomass reaction biomass206: 0.0079397 10-Formyltetrahydrofolate + 0.0079397 2-Demethylmenaquinone 8 + 0.0079397 5-Methyltetrahydrofolate + 0.0079397 acyl carrier protein + 0.0018061 Peptidoglycan polymer (n subunits) + 0.0079397 Adenosylcobalamin + 0.0018061 Anteisoheptadecanoyllipoteichoic acid (n=24), linked, unsubstituted + 0.0018061 Anteisoheptadecanoyllipoteichoic acid (n=24), linked, N-acetyl-D-glucosamine + 0.0018061 Anteisoheptadecanoyllipoteichoic acid (n=24), linked, D-alanine substituted + 0.0018061 Anteisoheptadecanoyllipoteichoic acid (n=24), linked, glucose substituted + 0.26756 L-alanine + 0.0079397 S-Adenosyl-L-methionine + 0.1934 L-arginine + 0.14833 L-asparagine + 0.14833 L-aspartate + 41.2914 ATP + 0.0079397 calcium(2+) + 0.0079397 Chloride + 0.0085871 cardiolipin (tetraoctadecanoyl, n-C18:0) + 0.0085871 cardiolipin (14-methyl-hexadecanoyl, anteiso-C17) + 0.0085871 cardiolipin (15-methyl-hexadecanoyl, iso-C17) + 0.0079397 Coenzyme A + 0.0079397 Co2+ + 0.026124 CTP + 0.0079397 Cu2+ + 0.056954 L-cysteine + 0.013207 dATP + 0.013666 dCTP + 0.013666 dGTP + DNA replication + 0.013207 dTTP + 0.0079397 Flavin adenine dinucleotide oxidized + 0.0079397 Fe2+ + 0.0079397 Fe3+ + 0.26101 L-glutamine + 0.26101 L-glutamate + 0.40933 Glycine + 0.0018061 glycerol teichoic acid (n=45), linked, unsubstituted + 0.0018061 glycerol teichoic acid (n=45), linked, D-ala substituted + 0.0018061 glycerol teichoic acid (n=45), linked, glucose substituted + 0.0079397 Reduced glutathione + 0.042403 GTP + 41.257 proton + 0.081948 L-histidine + 0.0018061 Isoheptadecanoyllipoteichoic acid (n=24), linked, unsubstituted + 0.0018061 Isoheptadecanoyllipoteichoic acid (n=24), linked, N-acetyl-D-glucosamine + 0.0018061 Isoheptadecanoyllipoteichoic acid (n=24), linked, D-alanine substituted + 0.0018061 Isoheptadecanoyllipoteichoic acid (n=24), linked, glucose substituted + 0.27043 L-isoleucine + 0.0079397 potassium + 0.34746 L-leucine + 0.3237 L-lysine + 0.1135 L-methionine + 0.0079397 magnesium + 0.0079397 Mn2+ + 0.0079397 Menaquinone 8 + 0.0079397 Nicotinamide adenine dinucleotide + 0.0079397 Nicotinamide adenine dinucleotide phosphate + 0.0085871 phosphatidylethanolamine (dioctadecanoyl, n-C18:0) + 0.0085871 Phosphatidylethanolamine (14-methyl-hexadecanoyl, anteiso-C17) + 0.0085871 Phosphatidylethanolamine (15-methyl-hexadecanoyl, iso-C17) + 0.0085871 Phosphatidylglycerol (dioctadecanoyl, n-C18:0) + 0.0085871 Phosphatidylglycerol (14-methyl-hexadecanoyl, anteiso-C17) + 0.0085871 Phosphatidylglycerol (15-methyl-hexadecanoyl, iso-C17) + 0.17619 L-phenylalanine + 0.0079397 Protoheme + 0.16103 L-proline + Protein biosynthesis + 0.0079397 Putrescine + 0.0079397 Pyridoxal 5-phosphate + 0.0079397 Ubiquinone-8 + 0.0079397 Riboflavin + RNA transcription + 0.21675 L-serine + 0.0079397 Siroheme + 0.0079397 sulfate + 0.0079397 Spermidine + 0.0018061 Stearoyllipoteichoic acid (n=24), linked, unsubstituted + 0.0018061 Stearoyllipoteichoic acid (n=24), linked, N-acetyl-D-glucosamine + 0.0018061 Stearoyllipoteichoic acid (n=24), linked, D-alanine substituted + 0.0018061 Stearoyllipoteichoic acid (n=24), linked, glucose substituted + 0.0018061 minor teichoic acid (acetylgalactosamine glucose phosphate, n=30) + 0.0079397 5,6,7,8-Tetrahydrofolate + 0.0079397 Thiamine diphosphate + 0.18684 L-threonine + 0.054496 L-tryptophan + 0.11104 L-tyrosine + 0.0018061 Undecaprenyl diphosphate + 0.028225 UTP + 0.30772 L-valine + 0.0079397 Zinc => 0.0072242 Peptidoglycan polymer (n-1 subunits) + 41.257 ADP + 0.0079397 apoprotein + Produced biomass + 0.0079397 Cobinamide + 0.0079397 5,6-Dimethylbenzimidazole + 45.354 Water + 41.2491 hydrogenphosphate + 0.18489 Diphosphate